Protein modification > glycosylation > O-linked glycosylation > serine/threonine O-linked glycosylation > O-fucosyltransferase (OFT1)
Triticum aestivum, MapMan bin assignment (PLAZA 5.0)

Identifier: 18.1.2.2.3
Parent bin: Protein modification > glycosylation > O-linked glycosylation > serine/threonine O-linked glycosylation

Genes assigned to this bin (3):
- LOC123144003 (O-fucosyltransferase 23)
- LOC123151587 (O-fucosyltransferase 23)
- LOC123165848 (O-fucosyltransferase 23)
